Type IV secretion system in Candidatus Nanosynbacter lyticus TM7x

Genome GCF_000803625.1 (Other_Bacteria); 2 of 18 orthologous groups present.

- VirB4, Type IV secretion system ATPase VirB4 (COG3451): TM7x_RS00040 (WP_052198757.1, 619 aa)
- VirD4, Type IV secretion/DNA transfer system ATPase VirD4/TraG/TraD (COG3505): TM7x_RS00575 (WP_039326872.1, 949 aa), TM7x_RS03770 (WP_052198797.1, 879 aa)
Not found in this genome: VirB1 (COG6031), VirB2 (COG3838), VirB3 (COG3702), VirB5 (COG6032), VirB6 (COG3704), VirB7 (COG6033), VirB8 (COG3736), VirB9 (COG3504), VirB10 (COG2948), VirB11 (COG0630), VirD2 (COG3843), VirJ (COG3946), TraF (COG4959), TrbD (COG5268), TrbF (COG3701), TrbL (COG3846)
